IMP biosynthesis via de novo pathway in Stegodyphus mimosarum

Class: Purine metabolism. Proteins placed by automatic annotation (unreviewed entries).

Sub-pathway: 5-amino-1-(5-phospho-D-ribosyl)imidazole-4-carboxamide from 5-amino-1-(5-phospho-D-ribosyl)imidazole-4-carboxylate
Step 2 of 2: adenylosuccinate lyase (EC 4.3.2.2). Genes: X975_14669 (A0A087UM43)
  (2S)-2-[5-amino-1-(5-phospho-beta-D-ribosyl)imidazole-4-carboxamido]succinate = 5-amino-1-(5-phospho-beta-D-ribosyl)imidazole-4-carboxamide + fumarate [RHEA:23920]
  N(6)-(1,2-dicarboxyethyl)-AMP = fumarate + AMP [RHEA:16853]

Sub-pathway: IMP from 5-formamido-1-(5-phospho-D-ribosyl)imidazole-4-carboxamide
Step 1 of 1: IMP cyclohydrolase (EC 3.5.4.10); phosphoribosylaminoimidazolecarboxamide formyltransferase (EC 2.1.2.3). Genes: X975_02039 (A0A087TJE5)
  IMP + H2O = 5-formamido-1-(5-phospho-D-ribosyl)imidazole-4-carboxamide [RHEA:18445]
  (6R)-10-formyltetrahydrofolate + 5-amino-1-(5-phospho-beta-D-ribosyl)imidazole-4-carboxamide = 5-formamido-1-(5-phospho-D-ribosyl)imidazole-4-carboxamide + (6S)-5,6,7,8-tetrahydrofolate [RHEA:22192]
  10-formyldihydrofolate + 5-amino-1-(5-phospho-beta-D-ribosyl)imidazole-4-carboxamide = 5-formamido-1-(5-phospho-D-ribosyl)imidazole-4-carboxamide + 7,8-dihydrofolate [RHEA:59144]

Sub-pathway: N(1)-(5-phospho-D-ribosyl)glycinamide from 5-phospho-alpha-D-ribose 1-diphosphate
Step 1 of 2: amidophosphoribosyltransferase (EC 2.4.2.14). Genes: X975_25028 (A0A087TD99)
  5-phospho-beta-D-ribosylamine + L-glutamate + diphosphate = 5-phospho-alpha-D-ribose 1-diphosphate + L-glutamine + H2O [RHEA:14905]

Not placed at a step:
Other members. Genes: X975_08400 (A0A087TWR1), X975_23200 (A0A087UDD0), X975_26544 (A0A087UR11)
